Organism: Halobacillus alkaliphilus. Proteins placed by automatic annotation (unreviewed entries).

Other members. Genes: SAMN05216353_10787 (A0A1I2L391)

Pathway: staphyloxanthin biosynthesis (carotenoid biosynthesis) in Halobacillus alkaliphilus.
